L-proline biosynthesis in Fibroporia radiculosa

Class: Amino-acid biosynthesis. Proteins placed by automatic annotation (unreviewed entries).

Sub-pathway: L-glutamate 5-semialdehyde from L-glutamate
Step 2 of 2: glutamate-5-semialdehyde dehydrogenase (EC 1.2.1.41). Genes: FIBRA_02792 (J4HVH9)
  L-glutamate 5-semialdehyde + phosphate + NADP(+) = L-glutamyl 5-phosphate + NADPH + H(+) [RHEA:19541]

Sub-pathway: L-proline from L-glutamate 5-semialdehyde
Step 1 of 1: pyrroline-5-carboxylate reductase (EC 1.5.1.2). Genes: FIBRA_04496 (J4G7H2)
  L-proline + NADP(+) = (S)-1-pyrroline-5-carboxylate + NADPH + 2 H(+) [RHEA:14109]

Not placed at a step:
Other members. Genes: FIBRA_02740 (J4GN27)
